Clusters of the STRING functional association network
Organism: Henriciella pelagia

De novo IMP biosynthetic process: GCA_002088945_00098; GCA_002088945_00156; GCA_002088945_00157; GCA_002088945_00251; GCA_002088945_01199; GCA_002088945_01203; GCA_002088945_01572; GCA_002088945_01573; GCA_002088945_02303; GCA_002088945_02304; GCA_002088945_02477; GCA_002088945_03217
De novo IMP biosynthetic process: GCA_002088945_00098; GCA_002088945_00156; GCA_002088945_00157; GCA_002088945_00251; GCA_002088945_01199; GCA_002088945_01203; GCA_002088945_01573
rRNA-binding: GCA_002088945_00285; GCA_002088945_00921; GCA_002088945_00925; GCA_002088945_00929; GCA_002088945_00932; GCA_002088945_00933; GCA_002088945_00934; GCA_002088945_00937; GCA_002088945_00940; GCA_002088945_00941; GCA_002088945_00944; GCA_002088945_01561
Carbamoyl-phosphate synthase (glutamine-hydrolyzing) activity, and Amino acid binding: GCA_002088945_00125; GCA_002088945_00126; GCA_002088945_01093; GCA_002088945_01106; GCA_002088945_03243
Glycine metabolic process, and Cyclohydrolase activity: GCA_002088945_00404; GCA_002088945_01824; GCA_002088945_01841; GCA_002088945_01842; GCA_002088945_01843; GCA_002088945_01845; GCA_002088945_02420; GCA_002088945_02486
glutaminyl-tRNA synthase (glutamine-hydrolyzing) activity, and aspartate-tRNA ligase activity: GCA_002088945_00129; GCA_002088945_00131; GCA_002088945_00133; GCA_002088945_00163; GCA_002088945_00614
Purine-containing compound salvage, and Pyrimidine metabolism: GCA_002088945_00117; GCA_002088945_00154; GCA_002088945_00166; GCA_002088945_00245; GCA_002088945_00279; GCA_002088945_00353; GCA_002088945_00457; GCA_002088945_00461; GCA_002088945_00795; GCA_002088945_00923; GCA_002088945_00946; GCA_002088945_00952; GCA_002088945_00953; GCA_002088945_00954; GCA_002088945_01121; GCA_002088945_01123; GCA_002088945_01551; GCA_002088945_01664; GCA_002088945_02178; GCA_002088945_02498; GCA_002088945_02758; GCA_002088945_02767; GCA_002088945_02782; GCA_002088945_02819
Nucleobase-containing compound kinase activity, and Ribonucleoside-diphosphate reductase activity: GCA_002088945_00117; GCA_002088945_00154; GCA_002088945_00166; GCA_002088945_00245; GCA_002088945_00353; GCA_002088945_00457; GCA_002088945_00795; GCA_002088945_00923; GCA_002088945_00946; GCA_002088945_01551; GCA_002088945_02178; GCA_002088945_02758; GCA_002088945_02767; GCA_002088945_02819
Ribonucleoside-diphosphate reductase activity, and Nucleoside monophosphate phosphorylation: GCA_002088945_00117; GCA_002088945_00166; GCA_002088945_00245; GCA_002088945_00923; GCA_002088945_02758; GCA_002088945_02767
Nucleoside kinase activity, and Deaminase activity: GCA_002088945_00457; GCA_002088945_00795; GCA_002088945_00946; GCA_002088945_01551; GCA_002088945_02819
Purine-containing compound salvage: GCA_002088945_00461; GCA_002088945_01121; GCA_002088945_01123; GCA_002088945_01664; GCA_002088945_02498; GCA_002088945_02782
Mixed, incl. Sulfur amino acid metabolic process, and Rhodanese Homology Domain: GCA_002088945_00041; GCA_002088945_00232; GCA_002088945_00243; GCA_002088945_00291; GCA_002088945_00431; GCA_002088945_00432; GCA_002088945_00433; GCA_002088945_00612; GCA_002088945_00913; GCA_002088945_01085; GCA_002088945_01268; GCA_002088945_01274; GCA_002088945_01341; GCA_002088945_01622; GCA_002088945_01744; GCA_002088945_01803; GCA_002088945_01954; GCA_002088945_01955; GCA_002088945_01956; GCA_002088945_01992; GCA_002088945_02141; GCA_002088945_02158; GCA_002088945_02159; GCA_002088945_02164; GCA_002088945_02177; GCA_002088945_02332; GCA_002088945_02434; GCA_002088945_02615; GCA_002088945_02682; GCA_002088945_02742; GCA_002088945_02800; GCA_002088945_02855; GCA_002088945_02965; GCA_002088945_02966; GCA_002088945_03042; GCA_002088945_03043; GCA_002088945_03044; GCA_002088945_03045; GCA_002088945_03046; GCA_002088945_03047; GCA_002088945_03048; GCA_002088945_03049; GCA_002088945_03050; GCA_002088945_03168; GCA_002088945_03320
Mixed, incl. Sulfur amino acid metabolic process, and Rhodanese Homology Domain: GCA_002088945_00041; GCA_002088945_00232; GCA_002088945_00243; GCA_002088945_00291; GCA_002088945_00431; GCA_002088945_00432; GCA_002088945_00433; GCA_002088945_00612; GCA_002088945_00913; GCA_002088945_01085; GCA_002088945_01268; GCA_002088945_01274; GCA_002088945_01341; GCA_002088945_01622; GCA_002088945_01744; GCA_002088945_01803; GCA_002088945_01954; GCA_002088945_01955; GCA_002088945_01956; GCA_002088945_01992; GCA_002088945_02141; GCA_002088945_02158; GCA_002088945_02159; GCA_002088945_02164; GCA_002088945_02177; GCA_002088945_02332; GCA_002088945_02434; GCA_002088945_02615; GCA_002088945_02682; GCA_002088945_02742; GCA_002088945_02800; GCA_002088945_02855; GCA_002088945_02965; GCA_002088945_02966; GCA_002088945_03043; GCA_002088945_03047; GCA_002088945_03049; GCA_002088945_03168; GCA_002088945_03320
Sulfur amino acid metabolic process, and Pyridoxal-phosphate dependent enzyme: GCA_002088945_00041; GCA_002088945_00243; GCA_002088945_00291; GCA_002088945_00431; GCA_002088945_00432; GCA_002088945_00433; GCA_002088945_00612; GCA_002088945_00913; GCA_002088945_01085; GCA_002088945_01274; GCA_002088945_01803; GCA_002088945_01992; GCA_002088945_02141; GCA_002088945_02164; GCA_002088945_02177; GCA_002088945_02332; GCA_002088945_02615; GCA_002088945_02682; GCA_002088945_02800; GCA_002088945_03043; GCA_002088945_03047; GCA_002088945_03049; GCA_002088945_03320
Cysteine metabolic process, and One-carbon metabolic process: GCA_002088945_00041; GCA_002088945_00431; GCA_002088945_00432; GCA_002088945_00433; GCA_002088945_01085; GCA_002088945_01803; GCA_002088945_02164; GCA_002088945_02177; GCA_002088945_02332; GCA_002088945_02615; GCA_002088945_02682; GCA_002088945_02800; GCA_002088945_03043; GCA_002088945_03047; GCA_002088945_03049; GCA_002088945_03320
Transsulfuration, and One-carbon metabolic process: GCA_002088945_00041; GCA_002088945_00431; GCA_002088945_00432; GCA_002088945_00433; GCA_002088945_01085; GCA_002088945_01803; GCA_002088945_02164; GCA_002088945_02177; GCA_002088945_03043; GCA_002088945_03047; GCA_002088945_03049
Transsulfuration, and Hydrolase activity, acting on ether bonds: GCA_002088945_00431; GCA_002088945_00432; GCA_002088945_00433; GCA_002088945_01085; GCA_002088945_01803; GCA_002088945_02177
One-carbon metabolic process, and S-methyltransferase activity: GCA_002088945_00041; GCA_002088945_02164; GCA_002088945_03043; GCA_002088945_03047; GCA_002088945_03049
Threonine metabolic process, and Glycolate catabolic process: GCA_002088945_00243; GCA_002088945_00291; GCA_002088945_00612; GCA_002088945_00913; GCA_002088945_01274; GCA_002088945_01992; GCA_002088945_02141
Mixed, incl. Sulfate assimilation, and Rhodanese Homology Domain: GCA_002088945_00232; GCA_002088945_01268; GCA_002088945_01341; GCA_002088945_01622; GCA_002088945_01744; GCA_002088945_01954; GCA_002088945_01955; GCA_002088945_01956; GCA_002088945_02158; GCA_002088945_02159; GCA_002088945_02434; GCA_002088945_02742; GCA_002088945_02855; GCA_002088945_03168
Rhodanese Homology Domain, and tRNA pseudouridine synthesis: GCA_002088945_01268; GCA_002088945_01341; GCA_002088945_01744; GCA_002088945_02855; GCA_002088945_03168
Sulfate assimilation: GCA_002088945_01954; GCA_002088945_01955; GCA_002088945_01956; GCA_002088945_02158; GCA_002088945_02159
Mixed, incl. Coenzyme F420 binding, and LysE type translocator: GCA_002088945_03042; GCA_002088945_03044; GCA_002088945_03045; GCA_002088945_03046; GCA_002088945_03048; GCA_002088945_03050
Mixed, incl. Ectoine metabolic process, and Creatinase/Prolidase N-terminal domain: GCA_002088945_00844; GCA_002088945_00845; GCA_002088945_00846; GCA_002088945_00847; GCA_002088945_00848; GCA_002088945_00849; GCA_002088945_00850; GCA_002088945_00851; GCA_002088945_01160; GCA_002088945_02184; GCA_002088945_03061; GCA_002088945_03062; GCA_002088945_03063; GCA_002088945_03064; GCA_002088945_03065
Mixed, incl. Creatinase/Prolidase N-terminal domain, and Peptidase dimerisation domain: GCA_002088945_00847; GCA_002088945_00848; GCA_002088945_00849; GCA_002088945_00850; GCA_002088945_00851
Mixed, incl. Aspartate kinase activity, and Ectoine metabolic process: GCA_002088945_03061; GCA_002088945_03062; GCA_002088945_03063; GCA_002088945_03064; GCA_002088945_03065
Oxidative phosphorylation, and Cytochrome c: GCA_002088945_00235; GCA_002088945_00236; GCA_002088945_00237; GCA_002088945_00239; GCA_002088945_00240; GCA_002088945_00242; GCA_002088945_00283; GCA_002088945_00303; GCA_002088945_00304; GCA_002088945_00305; GCA_002088945_00306; GCA_002088945_00307; GCA_002088945_00308; GCA_002088945_00309; GCA_002088945_00310; GCA_002088945_00311; GCA_002088945_00312; GCA_002088945_00313; GCA_002088945_00314; GCA_002088945_00315; GCA_002088945_00316; GCA_002088945_00317; GCA_002088945_00318; GCA_002088945_00320; GCA_002088945_00322; GCA_002088945_00324; GCA_002088945_00325; GCA_002088945_00490; GCA_002088945_01125; GCA_002088945_01126; GCA_002088945_01127; GCA_002088945_01234; GCA_002088945_01235; GCA_002088945_01277; GCA_002088945_01571; GCA_002088945_01848; GCA_002088945_01849; GCA_002088945_01850; GCA_002088945_01851; GCA_002088945_01852; GCA_002088945_02068; GCA_002088945_02641; GCA_002088945_02690; GCA_002088945_02691; GCA_002088945_02692; GCA_002088945_02693; GCA_002088945_02694; GCA_002088945_02720; GCA_002088945_02749; GCA_002088945_03066; GCA_002088945_03295; GCA_002088945_03296
Oxidative phosphorylation: GCA_002088945_00235; GCA_002088945_00236; GCA_002088945_00237; GCA_002088945_00239; GCA_002088945_00240; GCA_002088945_00242; GCA_002088945_00283; GCA_002088945_00303; GCA_002088945_00304; GCA_002088945_00305; GCA_002088945_00306; GCA_002088945_00307; GCA_002088945_00308; GCA_002088945_00310; GCA_002088945_00311; GCA_002088945_00312; GCA_002088945_00313; GCA_002088945_00314; GCA_002088945_00315; GCA_002088945_00316; GCA_002088945_00317; GCA_002088945_00490; GCA_002088945_01125; GCA_002088945_01126; GCA_002088945_01127; GCA_002088945_01234; GCA_002088945_01235; GCA_002088945_01277; GCA_002088945_01571; GCA_002088945_01848; GCA_002088945_01849; GCA_002088945_01850; GCA_002088945_01851; GCA_002088945_01852; GCA_002088945_02068; GCA_002088945_02690; GCA_002088945_02691; GCA_002088945_02692; GCA_002088945_02693; GCA_002088945_02694; GCA_002088945_02720; GCA_002088945_02749; GCA_002088945_03066; GCA_002088945_03295; GCA_002088945_03296
Oxidative phosphorylation: GCA_002088945_00235; GCA_002088945_00236; GCA_002088945_00240; GCA_002088945_00303; GCA_002088945_00304; GCA_002088945_00305; GCA_002088945_00306; GCA_002088945_00307; GCA_002088945_00308; GCA_002088945_00310; GCA_002088945_00311; GCA_002088945_00312; GCA_002088945_00313; GCA_002088945_00314; GCA_002088945_00315; GCA_002088945_00316; GCA_002088945_00317; GCA_002088945_01125; GCA_002088945_01126; GCA_002088945_01127; GCA_002088945_01234; GCA_002088945_01235; GCA_002088945_01571; GCA_002088945_01848; GCA_002088945_01849; GCA_002088945_01850; GCA_002088945_01851; GCA_002088945_01852; GCA_002088945_02068; GCA_002088945_02690; GCA_002088945_02691; GCA_002088945_02692; GCA_002088945_02693; GCA_002088945_02694; GCA_002088945_02720; GCA_002088945_02749; GCA_002088945_03295; GCA_002088945_03296
Oxidoreduction-driven active transmembrane transporter activity, and Quinone: GCA_002088945_00235; GCA_002088945_00236; GCA_002088945_00240; GCA_002088945_00303; GCA_002088945_00304; GCA_002088945_00305; GCA_002088945_00306; GCA_002088945_00307; GCA_002088945_00308; GCA_002088945_00310; GCA_002088945_00311; GCA_002088945_00312; GCA_002088945_00313; GCA_002088945_00314; GCA_002088945_00315; GCA_002088945_00316; GCA_002088945_00317; GCA_002088945_01125; GCA_002088945_01126; GCA_002088945_01127; GCA_002088945_01234; GCA_002088945_01235; GCA_002088945_02068; GCA_002088945_02749; GCA_002088945_03295; GCA_002088945_03296
Quinone, and Proton-conducting membrane transporter: GCA_002088945_00303; GCA_002088945_00304; GCA_002088945_00306; GCA_002088945_00307; GCA_002088945_00308; GCA_002088945_00310; GCA_002088945_00311; GCA_002088945_00313; GCA_002088945_00314; GCA_002088945_00315; GCA_002088945_00316; GCA_002088945_00317
Oxidoreduction-driven active transmembrane transporter activity, and Peptidase M16 inactive domain: GCA_002088945_00235; GCA_002088945_00236; GCA_002088945_00240; GCA_002088945_00305; GCA_002088945_00312; GCA_002088945_01125; GCA_002088945_01126; GCA_002088945_01127; GCA_002088945_01234; GCA_002088945_01235; GCA_002088945_02068; GCA_002088945_02749
Cytochrome-c oxidase activity, and Ubiquinol-cytochrome-c reductase activity: GCA_002088945_00235; GCA_002088945_00236; GCA_002088945_00240; GCA_002088945_01126; GCA_002088945_01127
Mixed, incl. 4Fe-4S binding domain, and Respirasome: GCA_002088945_00305; GCA_002088945_00312; GCA_002088945_01125; GCA_002088945_02068; GCA_002088945_02749
ATP synthesis: GCA_002088945_01848; GCA_002088945_01849; GCA_002088945_01850; GCA_002088945_01851; GCA_002088945_01852; GCA_002088945_02690; GCA_002088945_02691; GCA_002088945_02692; GCA_002088945_02693; GCA_002088945_02694; GCA_002088945_02720
